AGORA2 Citrobacter freundii FDAARGOS 61: Others
Organism: Citrobacter freundii FDAARGOS 61
5 reactions and 6 genes.

- L-Carnitinyl-CoA <=> crotonobetainyl-CoA + Water in the cytosol. Carnityl-CoA dehydratse (EC 4.2.1.149), encoded by Citrobacter_freundii_FDAARGOS_61__.RAST.CDS.227.
- 2,3-Dihydroxybenzoate + ATP + proton => (2,3-Dihydroxybenzoyl)adenylate + Diphosphate in the cytosol. 2,3-dihydroxybenzoate adenylate synthase (EC 2.7.7.58), encoded by Citrobacter_freundii_FDAARGOS_61__.RAST.CDS.4584.
- Nicotinamide adenine dinucleotide phosphate + Protein dithiol <=> proton + Nicotinamide adenine dinucleotide phosphate - reduced + Protein disulfide in the cytosol. NADPH protein-disulfide oxidoreductase, encoded by Citrobacter_freundii_FDAARGOS_61__.RAST.CDS.579.
- Ubiquinone-8 + Tricarballylate => cis-Aconitate + Ubiquinol-8 in the cytosol. Tricarballylate oxidase, encoded by Citrobacter_freundii_FDAARGOS_61__.RAST.CDS.4506 and Citrobacter_freundii_FDAARGOS_61__.RAST.CDS.4507.
- Water + Peptide-L-methionine + Oxidized thioredoxin <=> Peptide-L-methionine (R)-S-oxide + Reduced thioredoxin in the cytosol. Peptide-methionine thioredoxin-disulfide S-oxidoreductase, encoded by Citrobacter_freundii_FDAARGOS_61__.RAST.CDS.3889.